Haecon_GEMv08 (haecon-GEM): Sulfur metabolism
Organism: Haemonchus contortus
8 reactions and 4 genes.

1. 3-sulfino-L-alanine:2-oxoglutarate aminotransferase (MAR03861)
   3-sulfinoalanine + AKG + H+ → 3-sulfinylpyruvic acid + glutamate  (cytosol)
   Genes: V3C99_016521

2. MAR03851
   3-sulfinylpyruvic acid + H2O → H+ + pyruvate + sulfite  (cytosol)

3. MAR03866
   3-sulfinylpyruvic acid + H2O → H+ + pyruvate + sulfite  (mitochondria)

4. 3'-phospho-5'-adenylyl sulfate 3'-phosphohydrolase (MAR04187)
   H2O + PAPS → adenylyl sulfate + Pi  (cytosol)
   Genes: V3C99_004985 or V3C99_012859
   Evidence: PMID 10224133

5. MAR04188
   2 H+ + 4 NADPH + PAPS → activated sulphur + 3 H2O + 4 NADP+ + PAP  (cytosol)

6. adenosine-3',5'-bisphosphate 3'-phosphohydrolase (MAR04084)
   H2O + PAP → AMP + Pi  (cytosol)
   Genes: V3C99_004985 or V3C99_012859
   Evidence: PMID 10224133

7. MAR04840
   H2O + H2S2O3 → 2 H+ + H2S + sulfate  (cytosol)

8. MAR04842
   SAM → activated methyl group + SAH  (cytosol)
   Genes: V3C99_016653